Lipid IV(A) biosynthesis in Seonamhaeicola algicola

Class: Glycolipid biosynthesis. Proteins placed by automatic annotation (unreviewed entries).

Sub-pathway: lipid IV(A) from (3R)-3-hydroxytetradecanoyl-[acyl-carrier-protein] and UDP-N-acetyl-alpha-D-glucosamine
Step 2 of 6: UDP-3-O-acyl-N-acetylglucosamine deacetylase (EC 3.5.1.108); 3-hydroxyacyl-[acyl-carrier-protein] dehydratase (EC 4.2.1.59). Genes: lpxC (FUA26_06090, A0A5C7ASB9)
  a UDP-3-O-[(3R)-3-hydroxyacyl]-N-acetyl-alpha-D-glucosamine + H2O = a UDP-3-O-[(3R)-3-hydroxyacyl]-alpha-D-glucosamine + acetate [RHEA:67816]
  a (3R)-hydroxyacyl-[ACP] = a (2E)-enoyl-[ACP] + H2O [RHEA:13097]
Step 6 of 6: tetraacyldisaccharide 4'-kinase (EC 2.7.1.130). Genes: lpxK (FUA26_13040, A0A5C7AGM5)
  a lipid A disaccharide + ATP = a lipid IVA + ADP + H(+) [RHEA:67840]
